One subsystem of AGORA2 Acaricomes phytoseiuli DSM 14247, a genome-scale metabolic model of Acaricomes phytoseiuli DSM 14247, version 2.01: 9 reactions.

- ATP + Cobinamide + H+ ⇌ Adenosyl cobinamide + triphosphate(5-) in the cytosol. Cobinamide adenyltransferase (EC 2.5.1.17), no gene assigned.
- Adenosyl cobinamide + ATP → Adenosyl cobinamide phosphate + ADP + H+ in the cytosol. Adenosyl cobinamide kinase (EC 2.7.1.156), no gene assigned.
- Adenosyl cobinamide phosphate + GTP + H+ → Adenosine-GDP-cobinamide + Diphosphate in the cytosol. Adenosyl cobinamide phosphate guanyltransferase (EC 2.7.1.156), no gene assigned.
- Adenosine-GDP-cobinamide + N1-(alpha-D-ribosyl)-5,6-dimethylbenzimidazole → Adenosylcobalamin + GMP + H+ in the cytosol. Adenosylcobalamin 5-phosphate synthase (EC 3.1.3.73), no gene assigned.
- 2 S-Adenosyl-L-methionine + Coproporphyrinogen III → 2 CO2 + 2 5-Deoxyadenosine + 2 L-methionine + Protoporphyrinogen IX in the cytosol. Oxygen Independent coproporphyrinogen-III oxidase (EC 1.3.99.22), no gene assigned.
- N1-(5-Phospho-alpha-D-ribosyl)-5,6-dimethylbenzimidazole + H2O → phosphate + N1-(alpha-D-ribosyl)-5,6-dimethylbenzimidazole in the cytosol. alpha-ribazole 5-phosphate phosphatase (EC 3.1.3.-), no gene assigned.
- 2 S-Adenosyl-L-methionine + Uroporphyrinogen III → 2 S-Adenosyl-L-homocysteine + dihydrosirohydrochlorin + H+ in the cytosol. uroporphyrinogen methyltransferase (EC 2.1.1.107), no gene assigned.
- dihydrosirohydrochlorin + NAD+ → H+ + NADH + sirohydrochlorin in the cytosol. sirohydrochlorin dehydrogenase (NAD) (EC 1.3.1.76, 2.1.1.107), no gene assigned.
- Fe2+ + sirohydrochlorin → 3 H+ + Siroheme in the cytosol. sirohydrochlorin ferrochelatase (EC 2.1.1.107, 1.3.1.76, 4.99.1.4), no gene assigned.

Subsystem: Vitamin B12 metabolism